# RNA degradation - Heyndrickxia sporothermodurans
KEGG pathway hspo03018
Organism: Heyndrickxia sporothermodurans (Prokaryotes > Bacteria > Bacilli > Heyndrickxia)
Projected from a reference pathway through KEGG orthologs, so not all of it need apply to this organism.
Only part of this genome's gene assignments is listed here.
Class: Genetic Information Processing > Folding, sorting and degradation

[Genes]
pfkA (JGZ69_14895): 6-phosphofructokinase 1 [K00850; EC 2.7.1.11]
pnp (JGZ69_20890): polyribonucleotide nucleotidyltransferase [K00962; EC 2.7.7.8]
eno (JGZ69_12440): enolase 1/2/3 [K01689; EC 4.2.1.11]
rho (JGZ69_06275): transcription termination factor Rho [K03628]
JGZ69_06625: helix-turn-helix domain-containing protein [K03654; EC 5.6.2.4]
hfq (JGZ69_20630): host factor-I protein [K03666]
dnaK (JGZ69_15815): molecular chaperone DnaK [K04043]
groL (JGZ69_05730): chaperonin GroEL [K04077; EC 5.6.1.7]
rnr (JGZ69_12455): ribonuclease R [K12573; EC 3.1.13.1]
rny (JGZ69_20740): ribonucrease Y [K18682; EC 3.1.-.-]
